MapMan bin: Photosynthesis > photorespiration > glycine decarboxylase complex > aminomethyltransferase component T-protein
Species: Oropetium thomaeum
Database: MapMan bin assignment (PLAZA 5.0)
Identifier: 1.3.4.2
Parent bin: Photosynthesis > photorespiration > glycine decarboxylase complex

Genes assigned to this bin (1):
- Ot_Chr6_g01738
